thiamine diphosphate biosynthesis IV (eukaryotes)

Organism: Zea mays Tzi8
Source: MaizeGDB_E2P2_Tzi8 E2P2 pathway table (computationally predicted pathway/genome database)

Identifier: PWY-6908
Synonyms: thiamin diphosphate biosynthesis IV (eukaryotes); vitamin B1 biosynthesis IV (eukaryotes); thiamine diphosphate biosynthesis (plants)
Pathway class: Thiamine Diphosphate Biosynthesis
Linked pathways: 4-amino-2-methyl-5-(diphosphooxymethyl)pyrimidine -> 4-amino-2-methyl-5-diphosphomethylpyrimidine biosynthesis II; 4-methyl-5-(2-phosphooxyethyl)thiazole -> thiazole biosynthesis III
Evidence in the reference record: computational

Summary (from the reference record of this pathway):
General Background Thiamine diphosphate, also known as vitamin B1, is known to play a fundamental role in energy metabolism. It is an essential cofactor for a variety of enzymes such as transketolase, pyruvate dehydrogenase, pyruvate decarboxylase, and α-ketoglutarate dehydrogenase [PMID 15326535]. Its discovery followed from the original early research on the anti-beriberi factor found in rice bran. Beriberi, a neurological disease, was particularly prevalent in Asia, where the refining of rice resulted in the removal of the thiamine-containing husk. Thiamine is synthesized de novo by microorganisms, plants and some lower eukaryotes (e.g. Plasmodium), but not by higher eukaryotes, which must obtain it through their diet. About This Pathway Thiamine biosynthesis is composed of the separate formation of the pyrimidine and thiazole moieties, which are subsequently coupled to form thiamine phosphate (see thiamine diphosphate biosynthesis II (Bacillus)). This pathway describes the last part of the thiamine biosynthesis pathway in Staphylococcus aureus - the coupling of the two moieties of thiamine, the thiazole and the pyrimidine, forming thiamine phosphate, and its phosphorylation to the biologically active form, thiamine diphosphate. While most bacteria achieve this phosphorylation in a single step, catalyzed by thiamine monophosphate kinase (thiL) (see thiamine diphosphate biosynthesis II (Bacillus)), eukaryotes lack that enzyme and instead utilize a pathway where thiamine phosphate is first dephosphorylated to thiamine, which is then diphosphorylated to thiamine diphosphate (see superpathway of thiamine diphosphate biosynthesis III (eukaryotes)) [PMID 19888457]. The first step in this pathway is catalyzed in Arabidopsis by the TH1 gene product, a multifunctional, chloroplast-localized protein capable of catalyzing several sequential steps in thiamine (vitamin B1) biosynthesis [PMID 17174261, 16666289]. The next step, Thiamine phosphate phosphatase, has been detected in partially purified Arabidopsis extracts, and was associated with a low molecular weight (~10 kD) protein [PMID 16666289]. However, the exact identity of this enzyme is still not known. The last step in the pathway is catalyzed in Arabidopsis by two similar cytosolic proteins, TPK1 and TPK2 [PMID 17611796]. The subcellular compartmentalization of thiamine biosynthesis is a subject of on-going investigation. While the Arabidopsis proteins TH1, ThiC, and TH1, which catalyze the early parts of the pathway, all localize to the chloroplasts [PMID 18048325, 18332905, 17174261, 11575719], the downstream TPK1 and TPK2 enzymes are both cytosolic in Arabidopsis [PMID 17611796], suggesting that intermediates in the vitamin B1 biosynthesis pathway may need to be transported out of organelles for TPP synthesis to be completed.

Reactions in order:
1. 4-methyl-5-(2-phosphooxyethyl)thiazole + 4-amino-2-methyl-5-(diphosphooxymethyl)pyrimidine + H+ => thiamine phosphate + diphosphate (EC 2.5.1.3; THI-P-SYN-RXN)
   enzyme: thiamine phosphate synthase, encoded by Zm00042ab143180, Zm00042ab244750, Zm00042ab276760, Zm00042ab405050
2. thiamine phosphate + H2O => thiamine + phosphate (EC 3.1.3.100; RXNQT-4191)
   enzyme: thiamine phosphate phosphatase, encoded by Zm00042ab166610, Zm00042ab374410
3. thiamine + ATP => H+ + thiamine diphosphate + AMP (EC 2.7.6.2; THIAMIN-PYROPHOSPHOKINASE-RXN)
   enzyme: thiamine diphosphokinase, encoded by Zm00042ab135370, Zm00042ab146780, Zm00042ab298750, Zm00042ab324570, Zm00042ab458180

Genes (11): Zm00042ab143180, Zm00042ab244750, Zm00042ab276760, Zm00042ab405050, Zm00042ab166610, Zm00042ab374410, Zm00042ab135370, Zm00042ab146780, Zm00042ab298750, Zm00042ab324570, Zm00042ab458180
